# Aminoacyl-tRNA biosynthesis - Enterococcus dispar
KEGG pathway eds00970
Organism: Enterococcus dispar (Prokaryotes > Bacteria > Bacilli > Enterococcus)
Projected from a reference pathway through KEGG orthologs, so not all of it need apply to this organism.
Class: Genetic Information Processing > Translation

## Reactions
* L-Asparaginyl-tRNA(Asn) => L-Aspartyl-tRNA(Asn). L-Asparaginyl-tRNA(Asn) + L-Glutamate + Orthophosphate + ADP <=> L-Aspartyl-tRNA(Asn) + L-Glutamine + ATP + H2O (R04212, EC 6.3.5.6). Catalysed by aspartyl-tRNA(Asn)/glutamyl-tRNA(Gln) amidotransferase subunit A: gatA (PML78_00905); aspartyl-tRNA(Asn)/glutamyl-tRNA(Gln) amidotransferase subunit B: gatB (PML78_00910); aspartyl-tRNA(Asn)/glutamyl-tRNA(Gln) amidotransferase subunit C: gatC (PML78_00900).
* L-Glutamate => L-Glutamyl-tRNA(Gln). ATP + L-Glutamate + tRNA(Gln) <=> AMP + Diphosphate + L-Glutamyl-tRNA(Gln) (R03651, EC 6.1.1.24). Catalysed by nondiscriminating glutamyl-tRNA synthetase: gltX (PML78_07070).
* Glutaminyl-tRNA => L-Glutamyl-tRNA(Gln). Glutaminyl-tRNA + L-Glutamate + Orthophosphate + ADP <=> L-Glutamyl-tRNA(Gln) + L-Glutamine + ATP + H2O (R03905, EC 6.3.5.7). Catalysed by aspartyl-tRNA(Asn)/glutamyl-tRNA(Gln) amidotransferase subunit A: gatA; aspartyl-tRNA(Asn)/glutamyl-tRNA(Gln) amidotransferase subunit B: gatB; aspartyl-tRNA(Asn)/glutamyl-tRNA(Gln) amidotransferase subunit C: gatC.
* L-Glutamate => L-Glutamyl-tRNA(Glu). tRNA(Glu) + L-Glutamate + ATP <=> L-Glutamyl-tRNA(Glu) + Diphosphate + AMP (R05578, EC 6.1.1.24). Catalysed by nondiscriminating glutamyl-tRNA synthetase: gltX.

## Other genes on the map
* PML78_06400: tRNA-Ala [K14218]
* PML78_06455: tRNA-Ala [K14218]
* PML78_12800: tRNA-Ala [K14218]
* PML78_02900: tRNA-Arg [K14219]
* PML78_03670: tRNA-Arg [K14219]
* PML78_06410: tRNA-Arg [K14219]
* PML78_07920: tRNA-Arg [K14219]
* PML78_07930: tRNA-Arg [K14219]
* PML78_11715: tRNA-Arg [K14219]
* PML78_04770: tRNA-Asn [K14220]
* PML78_10490: tRNA-Asn [K14220]
* PML78_12815: tRNA-Asn [K14220]
* PML78_06340: tRNA-Asp [K14221]
* PML78_06375: tRNA-Asp [K14221]
* PML78_12835: tRNA-Asp [K14221]
* PML78_12865: tRNA-Cys [K14222]
* PML78_10525: tRNA-Gln [K14223]
* PML78_11955: tRNA-Gln [K14223]
* PML78_12860: tRNA-Gln [K14223]
* PML78_03620: tRNA-Glu [K14224]
* PML78_06325: tRNA-Glu [K14224]
* PML78_06355: tRNA-Glu [K14224]
* PML78_12825: tRNA-Glu [K14224]
* PML78_01950: tRNA-Gly [K14225]
* PML78_06370: tRNA-Gly [K14225]
* PML78_06420: tRNA-Gly [K14225]
* PML78_07910: tRNA-Gly [K14225]
* PML78_12855: tRNA-His [K14226]
* PML78_12875: tRNA-His [K14226]
* PML78_06330: tRNA-Ile [K14227]
* PML78_06365: tRNA-Ile [K14227]
* PML78_00510: tRNA-Leu [K14228]
* PML78_06415: tRNA-Leu [K14228]
* PML78_06430: tRNA-Leu [K14228]
* PML78_07900: tRNA-Leu [K14228]
* PML78_07915: tRNA-Leu [K14228]
* PML78_12870: tRNA-Leu [K14228]
* PML78_13095: tRNA-Leu [K14228]
* PML78_06435: tRNA-Lys [K14229]
* PML78_07895: tRNA-Lys [K14229]
* PML78_11055: tRNA-Lys [K14229]
* PML78_06345: tRNA-Met [K14230]
* PML78_06380: tRNA-Met [K14230]
* PML78_06390: tRNA-Ile [K14230]
* PML78_06395: tRNA-Met [K14230]
* PML78_06335: tRNA-Phe [K14231]
* PML78_12840: tRNA-Phe [K14231]
* PML78_06405: tRNA-Pro [K14232]
* PML78_07925: tRNA-Pro [K14232]
* PML78_10290: tRNA-Pro [K14232]
* PML78_06350: tRNA-Ser [K14233]
* PML78_06360: tRNA-Ser [K14233]
* PML78_06385: tRNA-Ser [K14233]
* PML78_12700: tRNA-Ser [K14233]
* PML78_12820: tRNA-Ser [K14233]
* PML78_04780: tRNA-Thr [K14234]
* PML78_05410: tRNA-Thr [K14234]
* PML78_06425: tRNA-Thr [K14234]
* PML78_07905: tRNA-Thr [K14234]
* PML78_12850: tRNA-Trp [K14235]
* PML78_11950: tRNA-Tyr [K14236]
* PML78_12845: tRNA-Tyr [K14236]
* PML78_06440: tRNA-Val [K14237]
* PML78_07890: tRNA-Val [K14237]
* PML78_12830: tRNA-Val [K14237]
